Organism: Puniceibacterium sediminis. Proteins placed by automatic annotation (unreviewed entries).

Sub-pathway: 7,8-dihydroneopterin triphosphate from GTP
Step 1 of 1: GTP cyclohydrolase I (EC 3.5.4.16). Genes: folE2 (SAMN06265370_101232, A0A238UX21)
  GTP + H2O = 7,8-dihydroneopterin 3'-triphosphate + formate + H(+) [RHEA:17473]

Pathway: 7,8-dihydroneopterin triphosphate biosynthesis (cofactor biosynthesis) in Puniceibacterium sediminis.
